One subsystem of AGORA2 Anaerostipes hadrus ERR1022422, a genome-scale metabolic model of Anaerostipes hadrus ERR1022422, version 2.01: 166 reactions and 27 genes (part 2 of 2).

reaction | equation | compartment | EC | gene rule | PMID
anteisoheptadecanoyl-phosphatidate cytidylyltransferase | CTP + H+ + 1,2-dianteisoheptadecanoyl-sn-glycerol 3-phosphate (14-methyl-hexadecanoyl, anteiso-C17) → CDP-1,2-dianteisoheptadecanoylglycerol (14-methyl-hexadecanoyl, anteiso-C17) + Diphosphate | cytosol | 2.7.7.41 | ERR1022422.contigs.RAST.CDS.2323 | -
anteisoheptadecanoyl-CDPdiacylglycerolsn-glycerol-3-phosphate 3-phosphatidyltransferase | CDP-1,2-dianteisoheptadecanoylglycerol (14-methyl-hexadecanoyl, anteiso-C17) + Glycerol 3-phosphate → CMP + H+ + Phosphatidylglycerophosphate (14-methyl-hexadecanoyl, anteiso-C17) | cytosol | 2.7.8.5 | ERR1022422.contigs.RAST.CDS.2995 | -
anteisoheptadecanoyl-Phosphatidylglycerophosphate phosphohydrolase | H2O + Phosphatidylglycerophosphate (14-methyl-hexadecanoyl, anteiso-C17) → Phosphatidylglycerol (14-methyl-hexadecanoyl, anteiso-C17) + phosphate | cytosol | 3.1.3.27 | ERR1022422.contigs.RAST.CDS.1850 | -
anteisoheptadecanoyl-CDPdiacylglycerol-serine O-phosphatidyltransferase | CDP-1,2-dianteisoheptadecanoylglycerol (14-methyl-hexadecanoyl, anteiso-C17) + L-serine → CMP + H+ + Phosphatidylserine (14-methyl-hexadecanoyl, anteiso-C17) | cytosol | 2.7.8.8 | ERR1022422.contigs.RAST.CDS.2127 | -
anteisoheptadecanoyl-phosphatidylserine decarboxylase | H+ + Phosphatidylserine (14-methyl-hexadecanoyl, anteiso-C17) → CO2 + Phosphatidylethanolamine (14-methyl-hexadecanoyl, anteiso-C17) | cytosol | 4.1.1.65 | ERR1022422.contigs.RAST.CDS.2128 | -
isotetradecanoyl-glycerol-3-phosphate O-acyltransferase | Glycerol 3-phosphate + H+ + fa1coa,Iso-C14:0 CoA Isotetradecanoyl-CoA → 1-isotetradecanoyl-sn-glycerol 3-phosphate (12-methyl-tridecanoyl, iso-C14) + CoA | cytosol | 2.3.1.15 | ERR1022422.contigs.RAST.CDS.3321 and ERR1022422.contigs.RAST.CDS.3096 | -
isotetradecanoyl-1-acylglycerol-3-phosphate O-acyltransferase | 1-isotetradecanoyl-sn-glycerol 3-phosphate (12-methyl-tridecanoyl, iso-C14) + fa1coa,Iso-C14:0 CoA Isotetradecanoyl-CoA → CoA + H+ + 1,2-diisotetradecanoyl-sn-glycerol 3-phosphate (12-methyl-tridecanoyl, iso-C14) | cytosol | 2.3.1.51 | ERR1022422.contigs.RAST.CDS.3445 | -
isotetradecanoyl-phosphatidate cytidylyltransferase | CTP + H+ + 1,2-diisotetradecanoyl-sn-glycerol 3-phosphate (12-methyl-tridecanoyl, iso-C14) → CDP-1,2-diisotetradecanoylglycerol (12-methyl-tridecanoyl, iso-C14) + Diphosphate | cytosol | 2.7.7.41 | ERR1022422.contigs.RAST.CDS.2323 | -
isotetradecanoyl-CDPdiacylglycerolsn-glycerol-3-phosphate 3-phosphatidyltransferase | CDP-1,2-diisotetradecanoylglycerol (12-methyl-tridecanoyl, iso-C14) + Glycerol 3-phosphate → CMP + H+ + Phosphatidylglycerophosphate (12-methyltridecanoyl, iso-C14) | cytosol | 2.7.8.5 | ERR1022422.contigs.RAST.CDS.2995 | -
isotetradecanoyl-Phosphatidylglycerophosphate phosphohydrolase | H2O + Phosphatidylglycerophosphate (12-methyltridecanoyl, iso-C14) → Phosphatidylglycerol (12-methyltridecanoyl, iso-C14) + phosphate | cytosol | 3.1.3.27 | ERR1022422.contigs.RAST.CDS.1850 | -
isotetradecanoyl-CDPdiacylglycerol-serine O-phosphatidyltransferase | CDP-1,2-diisotetradecanoylglycerol (12-methyl-tridecanoyl, iso-C14) + L-serine → CMP + H+ + Phosphatidylserine (12-methyl-tridecanoyl, iso-C14) | cytosol | 2.7.8.8 | ERR1022422.contigs.RAST.CDS.2127 | -
isotetradecanoyl-phosphatidylserine decarboxylase | H+ + Phosphatidylserine (12-methyl-tridecanoyl, iso-C14) → CO2 + Phosphatidylethanolamine (12-methyl-tridecanoyl, iso-C14) | cytosol | 4.1.1.65 | ERR1022422.contigs.RAST.CDS.2128 | -
isopentadecanoyl-glycerol-3-phosphate O-acyltransferase | Glycerol 3-phosphate + H+ + fa3coa,Iso-C15:0 CoA Isopentadecanoyl-CoA → 1-isopentadecanoyl-sn-glycerol 3-phosphate (13-methyl-tetradecanoyl, iso-C15) + CoA | cytosol | 2.3.1.15 | ERR1022422.contigs.RAST.CDS.3321 and ERR1022422.contigs.RAST.CDS.3096 | -
isopentadecanoyl-1-acylglycerol-3-phosphate O-acyltransferase | 1-isopentadecanoyl-sn-glycerol 3-phosphate (13-methyl-tetradecanoyl, iso-C15) + fa3coa,Iso-C15:0 CoA Isopentadecanoyl-CoA → CoA + H+ + 1,2-diisopentadecanoyl-sn-glycerol 3-phosphate (13-methyl-tetradecanoyl, iso-C15) | cytosol | 2.3.1.51 | ERR1022422.contigs.RAST.CDS.3445 | -
isopentadecanoyl-phosphatidate cytidylyltransferase | CTP + H+ + 1,2-diisopentadecanoyl-sn-glycerol 3-phosphate (13-methyl-tetradecanoyl, iso-C15) → CDP-1,2-diisopentadecanoylglycerol (13-methyl-tetradecanoyl, iso-C15) + Diphosphate | cytosol | 2.7.7.41 | ERR1022422.contigs.RAST.CDS.2323 | -
isopentadecanoyl-CDPdiacylglycerolsn-glycerol-3-phosphate 3-phosphatidyltransferase | CDP-1,2-diisopentadecanoylglycerol (13-methyl-tetradecanoyl, iso-C15) + Glycerol 3-phosphate → CMP + H+ + Phosphatidylglycerophosphate (13-methyltetradecanoyl, iso-C15) | cytosol | 2.7.8.5 | ERR1022422.contigs.RAST.CDS.2995 | -
isopentadecanoyl-Phosphatidylglycerophosphate phosphohydrolase | H2O + Phosphatidylglycerophosphate (13-methyltetradecanoyl, iso-C15) → Phosphatidylglycerol (13-methyltetradecanoyl, iso-C15) + phosphate | cytosol | 3.1.3.27 | ERR1022422.contigs.RAST.CDS.1850 | -
isopentadecanoyl-CDPdiacylglycerol-serine O-phosphatidyltransferase | CDP-1,2-diisopentadecanoylglycerol (13-methyl-tetradecanoyl, iso-C15) + L-serine → CMP + H+ + Phosphatidylserine (13-methyl-tetradecanoyl, iso-C15) | cytosol | 2.7.8.8 | ERR1022422.contigs.RAST.CDS.2127 | -
isopentadecanoyl-phosphatidylserine decarboxylase | H+ + Phosphatidylserine (13-methyl-tetradecanoyl, iso-C15) → CO2 + Phosphatidylethanolamine (13-methyl-tetradecanoyl, iso-C15) | cytosol | 4.1.1.65 | ERR1022422.contigs.RAST.CDS.2128 | -
isohexadecanoyl-glycerol-3-phosphate O-acyltransferase | Glycerol 3-phosphate + H+ + fa6coa,Iso-C16:0 CoA Isohexadecanoyl-CoA → 1-isohexadecanoyl-sn-glycerol 3-phosphate (14-methyl-pentadecanoyl, iso-C16) + CoA | cytosol | 2.3.1.15 | ERR1022422.contigs.RAST.CDS.3096 and ERR1022422.contigs.RAST.CDS.3321 | -
isohexadecanoyl-1-acylglycerol-3-phosphate O-acyltransferase | 1-isohexadecanoyl-sn-glycerol 3-phosphate (14-methyl-pentadecanoyl, iso-C16) + fa6coa,Iso-C16:0 CoA Isohexadecanoyl-CoA → CoA + H+ + 1,2-diisohexadecanoyl-sn-glycerol 3-phosphate (14-methyl-pentadecanoyl, iso-C16) | cytosol | 2.3.1.51 | ERR1022422.contigs.RAST.CDS.3445 | -
isohexadecanoyl-phosphatidate cytidylyltransferase | CTP + H+ + 1,2-diisohexadecanoyl-sn-glycerol 3-phosphate (14-methyl-pentadecanoyl, iso-C16) → CDP-1,2-diisohexadecanoylglycerol (14-methyl-pentadecanoyl, iso-C16) + Diphosphate | cytosol | 2.7.7.41 | ERR1022422.contigs.RAST.CDS.2323 | -
isohexadecanoyl-CDPdiacylglycerolsn-glycerol-3-phosphate 3-phosphatidyltransferase | CDP-1,2-diisohexadecanoylglycerol (14-methyl-pentadecanoyl, iso-C16) + Glycerol 3-phosphate → CMP + H+ + Phosphatidylglycerophosphate (14-methylpentadecanoyl, iso-C16) | cytosol | 2.7.8.5 | ERR1022422.contigs.RAST.CDS.2995 | -
isohexadecanoyl-Phosphatidylglycerophosphate phosphohydrolase | H2O + Phosphatidylglycerophosphate (14-methylpentadecanoyl, iso-C16) → Phosphatidylglycerol (14-methylpentadecanoyl, iso-C16) + phosphate | cytosol | 3.1.3.27 | ERR1022422.contigs.RAST.CDS.1850 | -
isohexadecanoyl-CDPdiacylglycerol-serine O-phosphatidyltransferase | CDP-1,2-diisohexadecanoylglycerol (14-methyl-pentadecanoyl, iso-C16) + L-serine → CMP + H+ + Phosphatidylserine (14-methyl-pentadecanoyl, iso-C16) | cytosol | 2.7.8.8 | ERR1022422.contigs.RAST.CDS.2127 | -
isohexadecanoyl-phosphatidylserine decarboxylase | H+ + Phosphatidylserine (14-methyl-pentadecanoyl, iso-C16) → CO2 + Phosphatidylethanolamine (14-methyl-pentadecanoyl, iso-C16) | cytosol | 4.1.1.65 | ERR1022422.contigs.RAST.CDS.2128 | -
isoheptadecanoyl-glycerol-3-phosphate O-acyltransferase | Glycerol 3-phosphate + fa11coa, Iso-C17:0 CoA Isoheptadecanoyl-CoA → 1-isoheptadecanoyl-sn-glycerol 3-phosphate (15-methyl-hexadecanoyl, iso-C17) + CoA | cytosol | 2.3.1.15 | ERR1022422.contigs.RAST.CDS.3321 and ERR1022422.contigs.RAST.CDS.3096 | -
isoheptadecanoyl-1-acylglycerol-3-phosphate O-acyltransferase | 1-isoheptadecanoyl-sn-glycerol 3-phosphate (15-methyl-hexadecanoyl, iso-C17) + fa11coa, Iso-C17:0 CoA Isoheptadecanoyl-CoA → CoA + 1,2-diisoheptadecanoyl-sn-glycerol 3-phosphate (15-methyl-hexadecanoyl, iso-C17) | cytosol | 2.3.1.51 | ERR1022422.contigs.RAST.CDS.3445 | -
isoheptadecanoyl-phosphatidate cytidylyltransferase | CTP + H+ + 1,2-diisoheptadecanoyl-sn-glycerol 3-phosphate (15-methyl-hexadecanoyl, iso-C17) → CDP-1,2-diisoheptadecanoylglycerol (15-methyl-hexadecanoyl, iso-C17) + Diphosphate | cytosol | 2.7.7.41 | ERR1022422.contigs.RAST.CDS.2323 | -
isoheptadecanoyl-CDPdiacylglycerolsn-glycerol-3-phosphate 3-phosphatidyltransferase | CDP-1,2-diisoheptadecanoylglycerol (15-methyl-hexadecanoyl, iso-C17) + Glycerol 3-phosphate → CMP + H+ + Phosphatidylglycerophosphate (15-methyl-hexadecanoyl, iso-C17) | cytosol | 2.7.8.5 | ERR1022422.contigs.RAST.CDS.2995 | -
isoheptadecanoyl-Phosphatidylglycerophosphate phosphohydrolase | H2O + Phosphatidylglycerophosphate (15-methyl-hexadecanoyl, iso-C17) → Phosphatidylglycerol (15-methyl-hexadecanoyl, iso-C17) + phosphate | cytosol | 3.1.3.27 | ERR1022422.contigs.RAST.CDS.1850 | -
isoheptadecanoyl-CDPdiacylglycerol-serine O-phosphatidyltransferase | CDP-1,2-diisoheptadecanoylglycerol (15-methyl-hexadecanoyl, iso-C17) + L-serine → CMP + H+ + Phosphatidylserine (15-methyl-hexadecanoyl, iso-C17) | cytosol | 2.7.8.8 | ERR1022422.contigs.RAST.CDS.2127 | -
isoheptadecanoyl-phosphatidylserine decarboxylase | H+ + Phosphatidylserine (15-methyl-hexadecanoyl, iso-C17) → CO2 + Phosphatidylethanolamine (15-methyl-hexadecanoyl, iso-C17) | cytosol | 4.1.1.65 | ERR1022422.contigs.RAST.CDS.2128 | -
glycerol-3-phosphate cytidylyltransferase | CTP + Glycerol 3-phosphate + H+ → CDPglycerol + Diphosphate | cytosol | 2.7.7.39 | ERR1022422.contigs.RAST.CDS.3389 | -
glycerol-3-phosphate dehydrogenase (NADP) | Glycerol 3-phosphate + NADP+ → Dihydroxyacetone phosphate + H+ + NADPH | cytosol | 1.1.1.94 | ERR1022422.contigs.RAST.CDS.3322 or ERR1022422.contigs.RAST.CDS.2253 | -
Phosphatidylserine syntase (n-C14:0) | CDP-1,2-ditetradecanoylglycerol + L-serine → CMP + H+ + phosphatidylserine (ditetradecanoyl, n-C14:0) | cytosol | 2.7.8.8 | ERR1022422.contigs.RAST.CDS.2127 | -
Phosphatidylserine decarboxylase (n-C14:0) | H+ + phosphatidylserine (ditetradecanoyl, n-C14:0) → CO2 + phosphatidylethanolamine (ditetradecanoyl, n-C14:0) | cytosol | 4.1.1.65 | ERR1022422.contigs.RAST.CDS.2128 | -
Glycerophosphodiester Phosphodiesterase (Glycerophosphocholine) | sn-Glycero-3-phosphocholine + H2O → Choline + Glycerol 3-phosphate + H+ | cytosol | 3.1.4.2, 3.1.4.46 | ERR1022422.contigs.RAST.CDS.3275 or ERR1022422.contigs.RAST.CDS.3425 or ERR1022422.contigs.RAST.CDS.705 or ERR1022422.contigs.RAST.CDS.434 | -
Lysophospholipase L1 (2-acylglycerophosphoethanolamine, n-C12:0) | 1-Acyl-sn-glycero-3-phosphoethanolamine (n-C12:0) + H2O → laurate + sn-Glycero-3-phosphoethanolamine + H+ | cytosol | 3.1.1.5 | ERR1022422.contigs.RAST.CDS.139 or ERR1022422.contigs.RAST.CDS.2975 or ERR1022422.contigs.RAST.CDS.1884 | -
Glycerophosphodiester phosphodiesterase (Glycerophosphoethanolamine) | sn-Glycero-3-phosphoethanolamine + H2O → Ethanolamine + Glycerol 3-phosphate + H+ | cytosol | 3.1.4.46 | ERR1022422.contigs.RAST.CDS.434 or ERR1022422.contigs.RAST.CDS.3425 or ERR1022422.contigs.RAST.CDS.3275 or ERR1022422.contigs.RAST.CDS.705 | -
Lysophospholipase L1 (2-acylglycerophosphoethanolamine, n-C14:0) | 1-Acyl-sn-glycero-3-phosphoethanolamine (n-C14:0) + H2O → sn-Glycero-3-phosphoethanolamine + H+ + tetradecanoate (n-C14:0) | cytosol | 3.1.1.5 | ERR1022422.contigs.RAST.CDS.1884 or ERR1022422.contigs.RAST.CDS.139 or ERR1022422.contigs.RAST.CDS.2975 | -
Lysophospholipase L1 (2-acylglycerophosphoethanolamine, n-C14:1) | 1-Acyl-sn-glycero-3-phosphoethanolamine (n-C14:1) + H2O → sn-Glycero-3-phosphoethanolamine + H+ + tetradecenoate (n-C14:1) | cytosol | 3.1.1.5 | ERR1022422.contigs.RAST.CDS.1884 or ERR1022422.contigs.RAST.CDS.139 or ERR1022422.contigs.RAST.CDS.2975 | -
Lysophospholipase L1 (2-acylglycerophosphoethanolamine, n-C16:0) | 1-Acyl-sn-glycero-3-phosphoethanolamine (n-C16:0) + H2O → sn-Glycero-3-phosphoethanolamine + H+ + Hexadecanoate (n-C16:0) | cytosol | 3.1.1.5 | ERR1022422.contigs.RAST.CDS.1884 or ERR1022422.contigs.RAST.CDS.2975 or ERR1022422.contigs.RAST.CDS.139 | -
Lysophospholipase L1 (2-acylglycerophosphoethanolamine, n-C16:1) | 1-Acyl-sn-glycero-3-phosphoethanolamine (n-C16:1) + H2O → sn-Glycero-3-phosphoethanolamine + H+ + Hexadecenoate (n-C16:1) | cytosol | 3.1.1.5 | ERR1022422.contigs.RAST.CDS.139 or ERR1022422.contigs.RAST.CDS.2975 or ERR1022422.contigs.RAST.CDS.1884 | -
Lysophospholipase L1 (2-acylglycerophosphoethanolamine, n-C18:0) | 1-Acyl-sn-glycero-3-phosphoethanolamine (n-C18:0) + H2O → sn-Glycero-3-phosphoethanolamine + H+ + octadecanoate (n-C18:0) | cytosol | 3.1.1.5 | ERR1022422.contigs.RAST.CDS.2975 or ERR1022422.contigs.RAST.CDS.139 or ERR1022422.contigs.RAST.CDS.1884 | -
Lysophospholipase L1 (2-acylglycerophosphoethanolamine, n-C18:1) | 1-Acyl-sn-glycero-3-phosphoethanolamine (n-C18:1) + H2O → sn-Glycero-3-phosphoethanolamine + H+ + octadecenoate (n-C18:1) | cytosol | 3.1.1.5 | ERR1022422.contigs.RAST.CDS.2975 or ERR1022422.contigs.RAST.CDS.139 or ERR1022422.contigs.RAST.CDS.1884 | -
Lysophospholipase L1 (2-acylglycerophosphoglycerol, n-C12:0) | 1-Acyl-sn-glycero-3-phosphoglycerol (n-C12:0) + H2O → laurate + Glycerophosphoglycerol + H+ | cytosol | 3.1.1.5 | ERR1022422.contigs.RAST.CDS.139 or ERR1022422.contigs.RAST.CDS.2975 or ERR1022422.contigs.RAST.CDS.1884 | -
Glycerophosphodiester phosphodiesterase (Glycerophosphoglycerol) | Glycerophosphoglycerol + H2O → Glycerol 3-phosphate + Glycerol + H+ | cytosol | 3.1.4.46 | ERR1022422.contigs.RAST.CDS.434 or ERR1022422.contigs.RAST.CDS.3425 or ERR1022422.contigs.RAST.CDS.3275 or ERR1022422.contigs.RAST.CDS.705 | -
Lysophospholipase L1 (2-acylglycerophosphoglycerol, n-C14:0) | 1-Acyl-sn-glycero-3-phosphoglycerol (n-C14:0) + H2O → Glycerophosphoglycerol + H+ + tetradecanoate (n-C14:0) | cytosol | 3.1.1.5 | ERR1022422.contigs.RAST.CDS.1884 or ERR1022422.contigs.RAST.CDS.2975 or ERR1022422.contigs.RAST.CDS.139 | -
Lysophospholipase L1 (2-acylglycerophosphoglycerol, n-C14:1) | 1-Acyl-sn-glycero-3-phosphoglycerol (n-C14:1) + H2O → Glycerophosphoglycerol + H+ + tetradecenoate (n-C14:1) | cytosol | 3.1.1.5 | ERR1022422.contigs.RAST.CDS.1884 or ERR1022422.contigs.RAST.CDS.139 or ERR1022422.contigs.RAST.CDS.2975 | -
Lysophospholipase L1 (2-acylglycerophosphoglycerol, n-C16:0) | 1-Acyl-sn-glycero-3-phosphoglycerol (n-C16:0) + H2O → Glycerophosphoglycerol + H+ + Hexadecanoate (n-C16:0) | cytosol | 3.1.1.5 | ERR1022422.contigs.RAST.CDS.1884 or ERR1022422.contigs.RAST.CDS.139 or ERR1022422.contigs.RAST.CDS.2975 | -
Lysophospholipase L1 (2-acylglycerophosphoglycerol, n-C16:1) | 1-Acyl-sn-glycero-3-phosphoglycerol (n-C16:1) + H2O → Glycerophosphoglycerol + H+ + Hexadecenoate (n-C16:1) | cytosol | 3.1.1.5 | ERR1022422.contigs.RAST.CDS.1884 or ERR1022422.contigs.RAST.CDS.139 or ERR1022422.contigs.RAST.CDS.2975 | -
Lysophospholipase L1 (2-acylglycerophosphoglycerol, n-C18:0) | 1-Acyl-sn-glycero-3-phosphoglycerol (n-C18:0) + H2O → Glycerophosphoglycerol + H+ + octadecanoate (n-C18:0) | cytosol | 3.1.1.5 | ERR1022422.contigs.RAST.CDS.1884 or ERR1022422.contigs.RAST.CDS.2975 or ERR1022422.contigs.RAST.CDS.139 | -
Lysophospholipase L1 (2-acylglycerophosphoglycerol, n-C18:1) | 1-Acyl-sn-glycero-3-phosphoglycerol (n-C18:1) + H2O → Glycerophosphoglycerol + H+ + octadecenoate (n-C18:1) | cytosol | 3.1.1.5 | ERR1022422.contigs.RAST.CDS.1884 or ERR1022422.contigs.RAST.CDS.2975 or ERR1022422.contigs.RAST.CDS.139 | -
Lysophospholipase L2 (2-acylglycerophosphotidate, n-C12:0) | 2-dodecanoyl-sn-glycerol 3-phosphate + H2O → laurate + Glycerol 3-phosphate + 2 H+ | cytosol | 3.1.1.5 | ERR1022422.contigs.RAST.CDS.2975 or ERR1022422.contigs.RAST.CDS.139 or ERR1022422.contigs.RAST.CDS.1884 | -
Lysophospholipase L2 (2-acylglycerophosphotidate, n-C14:0) | 2-tetradecanoyl-sn-glycerol 3-phosphate + H2O → Glycerol 3-phosphate + 2 H+ + tetradecanoate (n-C14:0) | cytosol | 3.1.1.5 | ERR1022422.contigs.RAST.CDS.2975 or ERR1022422.contigs.RAST.CDS.139 or ERR1022422.contigs.RAST.CDS.1884 | -
Lysophospholipase L2 (2-acylglycerophosphotidate, n-C14:1) | 2-tetradec-7-enoyl-sn-glycerol 3-phosphate + H2O → Glycerol 3-phosphate + 2 H+ + tetradecenoate (n-C14:1) | cytosol | 3.1.1.5 | ERR1022422.contigs.RAST.CDS.139 or ERR1022422.contigs.RAST.CDS.2975 or ERR1022422.contigs.RAST.CDS.1884 | -
Lysophospholipase L2 (2-acylglycerophosphotidate, n-C16:0) | 2-hexadecanoyl-sn-glycerol 3-phosphate + H2O → Glycerol 3-phosphate + 2 H+ + Hexadecanoate (n-C16:0) | cytosol | 3.1.1.5 | ERR1022422.contigs.RAST.CDS.1884 or ERR1022422.contigs.RAST.CDS.2975 or ERR1022422.contigs.RAST.CDS.139 | -
Lysophospholipase L2 (2-acylglycerophosphotidate, n-C16:1) | 2-hexadec-9-enoyl-sn-glycerol 3-phosphate + H2O → Glycerol 3-phosphate + 2 H+ + Hexadecenoate (n-C16:1) | cytosol | 3.1.1.5 | ERR1022422.contigs.RAST.CDS.2975 or ERR1022422.contigs.RAST.CDS.139 or ERR1022422.contigs.RAST.CDS.1884 | -
Lysophospholipase L2 (2-acylglycerophosphotidate, n-C18:0) | 2-octadecanoyl-sn-glycerol 3-phosphate + H2O → Glycerol 3-phosphate + 2 H+ + octadecanoate (n-C18:0) | cytosol | 3.1.1.5 | ERR1022422.contigs.RAST.CDS.1884 or ERR1022422.contigs.RAST.CDS.2975 or ERR1022422.contigs.RAST.CDS.139 | -
Lysophospholipase L2 (2-acylglycerophosphotidate, n-C18:1) | 2-octadec-11-enoyl-sn-glycerol 3-phosphate + H2O → Glycerol 3-phosphate + 2 H+ + octadecenoate (n-C18:1) | cytosol | 3.1.1.5 | ERR1022422.contigs.RAST.CDS.2975 or ERR1022422.contigs.RAST.CDS.139 or ERR1022422.contigs.RAST.CDS.1884 | -
Lysophospholipase L2 (2-acylglycerophosphoethanolamine, n-C12:0) | 2-Acyl-sn-glycero-3-phosphoethanolamine (n-C12:0) + H2O → laurate + sn-Glycero-3-phosphoethanolamine + H+ | cytosol | 3.1.1.5 | ERR1022422.contigs.RAST.CDS.1884 or ERR1022422.contigs.RAST.CDS.2975 or ERR1022422.contigs.RAST.CDS.139 | -
Lysophospholipase L2 (2-acylglycerophosphoethanolamine, n-C14:0) | 2-Acyl-sn-glycero-3-phosphoethanolamine (n-C14:0) + H2O → sn-Glycero-3-phosphoethanolamine + H+ + tetradecanoate (n-C14:0) | cytosol | 3.1.1.5 | ERR1022422.contigs.RAST.CDS.2975 or ERR1022422.contigs.RAST.CDS.139 or ERR1022422.contigs.RAST.CDS.1884 | -
Lysophospholipase L2 (2-acylglycerophosphoethanolamine, n-C14:1) | 2-Acyl-sn-glycero-3-phosphoethanolamine (n-C14:1) + H2O → sn-Glycero-3-phosphoethanolamine + H+ + tetradecenoate (n-C14:1) | cytosol | 3.1.1.5 | ERR1022422.contigs.RAST.CDS.2975 or ERR1022422.contigs.RAST.CDS.139 or ERR1022422.contigs.RAST.CDS.1884 | -
Lysophospholipase L2 (2-acylglycerophosphoethanolamine, n-C16:0) | 2-Acyl-sn-glycero-3-phosphoethanolamine (n-C16:0) + H2O → sn-Glycero-3-phosphoethanolamine + H+ + Hexadecanoate (n-C16:0) | cytosol | 3.1.1.5 | ERR1022422.contigs.RAST.CDS.1884 or ERR1022422.contigs.RAST.CDS.139 or ERR1022422.contigs.RAST.CDS.2975 | -
Lysophospholipase L2 (2-acylglycerophosphoethanolamine, n-C16:1) | 2-Acyl-sn-glycero-3-phosphoethanolamine (n-C16:1) + H2O → sn-Glycero-3-phosphoethanolamine + H+ + Hexadecenoate (n-C16:1) | cytosol | 3.1.1.5 | ERR1022422.contigs.RAST.CDS.2975 or ERR1022422.contigs.RAST.CDS.139 or ERR1022422.contigs.RAST.CDS.1884 | -
Lysophospholipase L2 (2-acylglycerophosphoethanolamine, n-C18:0) | 2-Acyl-sn-glycero-3-phosphoethanolamine (n-C18:0) + H2O → sn-Glycero-3-phosphoethanolamine + H+ + octadecanoate (n-C18:0) | cytosol | 3.1.1.5 | ERR1022422.contigs.RAST.CDS.139 or ERR1022422.contigs.RAST.CDS.2975 or ERR1022422.contigs.RAST.CDS.1884 | -
Lysophospholipase L2 (2-acylglycerophosphoethanolamine, n-C18:1) | 2-Acyl-sn-glycero-3-phosphoethanolamine (n-C18:1) + H2O → sn-Glycero-3-phosphoethanolamine + H+ + octadecenoate (n-C18:1) | cytosol | 3.1.1.5 | ERR1022422.contigs.RAST.CDS.1884 or ERR1022422.contigs.RAST.CDS.139 or ERR1022422.contigs.RAST.CDS.2975 | -
Lysophospholipase L2 (2-acylglycerophosphoglycerol, n-C12:0) | 2-Acyl-sn-glycero-3-phosphoglycerol (n-C12:0) + H2O → laurate + Glycerophosphoglycerol + H+ | cytosol | 3.1.1.5 | ERR1022422.contigs.RAST.CDS.2975 or ERR1022422.contigs.RAST.CDS.139 or ERR1022422.contigs.RAST.CDS.1884 | -
Lysophospholipase L2 (2-acylglycerophosphoglycerol, n-C14:0) | 2-Acyl-sn-glycero-3-phosphoglycerol (n-C14:0) + H2O → Glycerophosphoglycerol + H+ + tetradecanoate (n-C14:0) | cytosol | 3.1.1.5 | ERR1022422.contigs.RAST.CDS.1884 or ERR1022422.contigs.RAST.CDS.139 or ERR1022422.contigs.RAST.CDS.2975 | -
Lysophospholipase L2 (2-acylglycerophosphoglycerol, n-C14:1) | 2-Acyl-sn-glycero-3-phosphoglycerol (n-C14:1) + H2O → Glycerophosphoglycerol + H+ + tetradecenoate (n-C14:1) | cytosol | 3.1.1.5 | ERR1022422.contigs.RAST.CDS.1884 or ERR1022422.contigs.RAST.CDS.2975 or ERR1022422.contigs.RAST.CDS.139 | -
Lysophospholipase L2 (2-acylglycerophosphoglycerol, n-C16:0) | 2-Acyl-sn-glycero-3-phosphoglycerol (n-C16:0) + H2O → Glycerophosphoglycerol + H+ + Hexadecanoate (n-C16:0) | cytosol | 3.1.1.5 | ERR1022422.contigs.RAST.CDS.1884 or ERR1022422.contigs.RAST.CDS.139 or ERR1022422.contigs.RAST.CDS.2975 | -
Lysophospholipase L2 (2-acylglycerophosphoglycerol, n-C16:1) | 2-Acyl-sn-glycero-3-phosphoglycerol (n-C16:1) + H2O → Glycerophosphoglycerol + H+ + Hexadecenoate (n-C16:1) | cytosol | 3.1.1.5 | ERR1022422.contigs.RAST.CDS.2975 or ERR1022422.contigs.RAST.CDS.139 or ERR1022422.contigs.RAST.CDS.1884 | -
Lysophospholipase L2 (2-acylglycerophosphoglycerol, n-C18:0) | 2-Acyl-sn-glycero-3-phosphoglycerol (n-C18:0) + H2O → Glycerophosphoglycerol + H+ + octadecanoate (n-C18:0) | cytosol | 3.1.1.5 | ERR1022422.contigs.RAST.CDS.1884 or ERR1022422.contigs.RAST.CDS.2975 or ERR1022422.contigs.RAST.CDS.139 | -
Lysophospholipase L2 (2-acylglycerophosphoglycerol, n-C18:1) | 2-Acyl-sn-glycero-3-phosphoglycerol (n-C18:1) + H2O → Glycerophosphoglycerol + H+ + octadecenoate (n-C18:1) | cytosol | 3.1.1.5 | ERR1022422.contigs.RAST.CDS.139 or ERR1022422.contigs.RAST.CDS.2975 or ERR1022422.contigs.RAST.CDS.1884 | -

Subsystem: Glycerophospholipid metabolism